Fatty acid biosynthesis - Pediculus humanus corporis (human body louse)
KEGG pathway phu00061
Organism: Pediculus humanus corporis (human body louse) (Eukaryotes > Animals > Insects > other Insecta)
Derived from the reference map by orthology, which does not show that the pathway is active here.
Class: Metabolism > Lipid metabolism

Fatty acid biosynthesis, elongation (module M00083, complete in this genome):
Step 1: Acetyl-[acyl-carrier protein] + Malonyl-[acyl-carrier protein] => Acetoacetyl-[acp]. Acetyl-[acyl-carrier protein] + Malonyl-[acyl-carrier protein] <=> Acetoacetyl-[acp] + CO2 + Acyl-carrier protein (R04355, EC 2.3.1.179, 2.3.1.85). Catalysed by fatty acid synthase, animal type: Phum_PHUM448390, Phum_PHUM080440, Phum_PHUM565830; 3-oxoacyl-[acyl-carrier-protein] synthase II: Phum_PHUM291700.
Step 2: Acetoacetyl-[acp] <=> (3R)-3-Hydroxybutanoyl-[acyl-carrier protein]. (3R)-3-Hydroxybutanoyl-[acyl-carrier protein] + NADP+ <=> Acetoacetyl-[acp] + NADPH + H+ (R04533, EC 2.3.1.85). Catalysed by fatty acid synthase, animal type: Phum_PHUM448390, Phum_PHUM080440, Phum_PHUM565830.
Step 3: (3R)-3-Hydroxybutanoyl-[acyl-carrier protein] <=> But-2-enoyl-[acyl-carrier protein]. (3R)-3-Hydroxybutanoyl-[acyl-carrier protein] <=> But-2-enoyl-[acyl-carrier protein] + H2O (R04428, EC 2.3.1.85). Catalysed by fatty acid synthase, animal type: Phum_PHUM448390, Phum_PHUM080440, Phum_PHUM565830.
Step 4: But-2-enoyl-[acyl-carrier protein] <=> Butyryl-[acp]. Butyryl-[acp] + NADP+ <=> But-2-enoyl-[acyl-carrier protein] + NADPH + H+ (R04430, EC 2.3.1.85, 1.3.1.-). Catalysed by fatty acid synthase, animal type: Phum_PHUM448390, Phum_PHUM080440, Phum_PHUM565830; mitochondrial enoyl-[acyl-carrier protein] reductase / trans-2-enoyl-CoA reductase: Phum_PHUM127430.
Step 5: Butyryl-[acp] + Malonyl-[acyl-carrier protein] => 3-Oxohexanoyl-[acp]. Butyryl-[acp] + Malonyl-[acyl-carrier protein] <=> 3-Oxohexanoyl-[acp] + CO2 + Acyl-carrier protein (R04952, EC 2.3.1.179, 2.3.1.85). Catalysed by fatty acid synthase, animal type: Phum_PHUM448390, Phum_PHUM080440, Phum_PHUM565830; 3-oxoacyl-[acyl-carrier-protein] synthase II: Phum_PHUM291700.
Step 6: 3-Oxohexanoyl-[acp] <=> (3R)-3-Hydroxyhexanoyl-[acyl-carrier protein]. (3R)-3-Hydroxyhexanoyl-[acyl-carrier protein] + NADP+ <=> 3-Oxohexanoyl-[acp] + NADPH + H+ (R04953, EC 2.3.1.85). Catalysed by fatty acid synthase, animal type: Phum_PHUM448390, Phum_PHUM080440, Phum_PHUM565830.
Step 7: (3R)-3-Hydroxyhexanoyl-[acyl-carrier protein] <=> trans-Hex-2-enoyl-[acp]. (3R)-3-Hydroxyhexanoyl-[acyl-carrier protein] <=> trans-Hex-2-enoyl-[acp] + H2O (R04954, EC 2.3.1.85). Catalysed by fatty acid synthase, animal type: Phum_PHUM448390, Phum_PHUM080440, Phum_PHUM565830.
Step 8: trans-Hex-2-enoyl-[acp] <=> Hexanoyl-[acp]. Hexanoyl-[acp] + NADP+ <=> trans-Hex-2-enoyl-[acp] + NADPH + H+ (R04956, EC 2.3.1.85, 1.3.1.-). Catalysed by fatty acid synthase, animal type: Phum_PHUM448390, Phum_PHUM080440, Phum_PHUM565830; mitochondrial enoyl-[acyl-carrier protein] reductase / trans-2-enoyl-CoA reductase: Phum_PHUM127430.
Step 9: Hexanoyl-[acp] + Malonyl-[acyl-carrier protein] => 3-Oxooctanoyl-[acp]. Hexanoyl-[acp] + Malonyl-[acyl-carrier protein] <=> 3-Oxooctanoyl-[acp] + CO2 + Acyl-carrier protein (R04957, EC 2.3.1.179, 2.3.1.85). Catalysed by fatty acid synthase, animal type: Phum_PHUM448390, Phum_PHUM080440, Phum_PHUM565830; 3-oxoacyl-[acyl-carrier-protein] synthase II: Phum_PHUM291700.
Step 10: 3-Oxooctanoyl-[acp] <=> (3R)-3-Hydroxyoctanoyl-[acyl-carrier protein]. (3R)-3-Hydroxyoctanoyl-[acyl-carrier protein] + NADP+ <=> 3-Oxooctanoyl-[acp] + NADPH + H+ (R04536, EC 2.3.1.85). Catalysed by fatty acid synthase, animal type: Phum_PHUM448390, Phum_PHUM080440, Phum_PHUM565830.
Step 11: (3R)-3-Hydroxyoctanoyl-[acyl-carrier protein] <=> trans-Oct-2-enoyl-[acp]. (3R)-3-Hydroxyoctanoyl-[acyl-carrier protein] <=> trans-Oct-2-enoyl-[acp] + H2O (R04537, EC 2.3.1.85). Catalysed by fatty acid synthase, animal type: Phum_PHUM448390, Phum_PHUM080440, Phum_PHUM565830.
Step 12: trans-Oct-2-enoyl-[acp] <=> Octanoyl-[acp]. Octanoyl-[acp] + NADP+ <=> trans-Oct-2-enoyl-[acp] + NADPH + H+ (R04959, EC 2.3.1.85, 1.3.1.-). Catalysed by fatty acid synthase, animal type: Phum_PHUM448390, Phum_PHUM080440, Phum_PHUM565830; mitochondrial enoyl-[acyl-carrier protein] reductase / trans-2-enoyl-CoA reductase: Phum_PHUM127430.
Step 13: Octanoyl-[acp] + Malonyl-[acyl-carrier protein] => 3-Oxodecanoyl-[acp]. Octanoyl-[acp] + Malonyl-[acyl-carrier protein] <=> 3-Oxodecanoyl-[acp] + CO2 + Acyl-carrier protein (R04960, EC 2.3.1.179, 2.3.1.85). Catalysed by fatty acid synthase, animal type: Phum_PHUM448390, Phum_PHUM080440, Phum_PHUM565830; 3-oxoacyl-[acyl-carrier-protein] synthase II: Phum_PHUM291700.
Step 14: 3-Oxodecanoyl-[acp] <=> (3R)-3-Hydroxydecanoyl-[acyl-carrier protein]. (3R)-3-Hydroxydecanoyl-[acyl-carrier protein] + NADP+ <=> 3-Oxodecanoyl-[acp] + NADPH (R04534, EC 2.3.1.85). Catalysed by fatty acid synthase, animal type: Phum_PHUM448390, Phum_PHUM080440, Phum_PHUM565830.
Step 15: (3R)-3-Hydroxydecanoyl-[acyl-carrier protein] <=> trans-Dec-2-enoyl-[acp]. (3R)-3-Hydroxydecanoyl-[acyl-carrier protein] <=> trans-Dec-2-enoyl-[acp] + H2O (R04535, EC 2.3.1.85). Catalysed by fatty acid synthase, animal type: Phum_PHUM448390, Phum_PHUM080440, Phum_PHUM565830.
Step 16: trans-Dec-2-enoyl-[acp] <=> Decanoyl-[acp]. Decanoyl-[acp] + NADP+ <=> trans-Dec-2-enoyl-[acp] + NADPH + H+ (R04962, EC 2.3.1.85, 1.3.1.-). Catalysed by fatty acid synthase, animal type: Phum_PHUM448390, Phum_PHUM080440, Phum_PHUM565830; mitochondrial enoyl-[acyl-carrier protein] reductase / trans-2-enoyl-CoA reductase: Phum_PHUM127430.
Step 17: Decanoyl-[acp] + Malonyl-[acyl-carrier protein] => 3-Oxododecanoyl-[acp]. Decanoyl-[acp] + Malonyl-[acyl-carrier protein] <=> 3-Oxododecanoyl-[acp] + CO2 + Acyl-carrier protein (R04963, EC 2.3.1.179, 2.3.1.85). Catalysed by fatty acid synthase, animal type: Phum_PHUM448390, Phum_PHUM080440, Phum_PHUM565830; 3-oxoacyl-[acyl-carrier-protein] synthase II: Phum_PHUM291700.
Step 18: 3-Oxododecanoyl-[acp] <=> (3R)-3-Hydroxydodecanoyl-[acyl-carrier protein]. (3R)-3-Hydroxydodecanoyl-[acyl-carrier protein] + NADP+ <=> 3-Oxododecanoyl-[acp] + NADPH + H+ (R04964, EC 2.3.1.85). Catalysed by fatty acid synthase, animal type: Phum_PHUM448390, Phum_PHUM080440, Phum_PHUM565830.
Step 19: (3R)-3-Hydroxydodecanoyl-[acyl-carrier protein] <=> trans-Dodec-2-enoyl-[acp]. (3R)-3-Hydroxydodecanoyl-[acyl-carrier protein] <=> trans-Dodec-2-enoyl-[acp] + H2O (R04965, EC 2.3.1.85). Catalysed by fatty acid synthase, animal type: Phum_PHUM448390, Phum_PHUM080440, Phum_PHUM565830.
Step 20: trans-Dodec-2-enoyl-[acp] <=> Dodecanoyl-[acyl-carrier protein]. Dodecanoyl-[acyl-carrier protein] + NADP+ <=> trans-Dodec-2-enoyl-[acp] + NADPH + H+ (R04725, EC 2.3.1.85, 1.3.1.-). Catalysed by fatty acid synthase, animal type: Phum_PHUM448390, Phum_PHUM080440, Phum_PHUM565830; mitochondrial enoyl-[acyl-carrier protein] reductase / trans-2-enoyl-CoA reductase: Phum_PHUM127430.
Step 21: Dodecanoyl-[acyl-carrier protein] + Malonyl-[acyl-carrier protein] => 3-Oxotetradecanoyl-[acp]. Dodecanoyl-[acyl-carrier protein] + Malonyl-[acyl-carrier protein] <=> 3-Oxotetradecanoyl-[acp] + CO2 + Acyl-carrier protein (R04726, EC 2.3.1.179, 2.3.1.85). Catalysed by fatty acid synthase, animal type: Phum_PHUM448390, Phum_PHUM080440, Phum_PHUM565830; 3-oxoacyl-[acyl-carrier-protein] synthase II: Phum_PHUM291700.
Step 22: 3-Oxotetradecanoyl-[acp] <=> (3R)-3-Hydroxytetradecanoyl-[acyl-carrier protein]. (3R)-3-Hydroxytetradecanoyl-[acyl-carrier protein] + NADP+ <=> 3-Oxotetradecanoyl-[acp] + NADPH + H+ (R04566, EC 2.3.1.85). Catalysed by fatty acid synthase, animal type: Phum_PHUM448390, Phum_PHUM080440, Phum_PHUM565830.
Step 23: (3R)-3-Hydroxytetradecanoyl-[acyl-carrier protein] <=> trans-Tetradec-2-enoyl-[acp]. (3R)-3-Hydroxytetradecanoyl-[acyl-carrier protein] <=> trans-Tetradec-2-enoyl-[acp] + H2O (R04568, EC 2.3.1.85). Catalysed by fatty acid synthase, animal type: Phum_PHUM448390, Phum_PHUM080440, Phum_PHUM565830.
Step 24: trans-Tetradec-2-enoyl-[acp] <=> Tetradecanoyl-[acp]. Tetradecanoyl-[acp] + NADP+ <=> trans-Tetradec-2-enoyl-[acp] + NADPH + H+ (R04967, EC 2.3.1.85, 1.3.1.-). Catalysed by fatty acid synthase, animal type: Phum_PHUM448390, Phum_PHUM080440, Phum_PHUM565830; mitochondrial enoyl-[acyl-carrier protein] reductase / trans-2-enoyl-CoA reductase: Phum_PHUM127430.
Step 25: Tetradecanoyl-[acp] + Malonyl-[acyl-carrier protein] => 3-Oxohexadecanoyl-[acp]. Tetradecanoyl-[acp] + Malonyl-[acyl-carrier protein] <=> 3-Oxohexadecanoyl-[acp] + CO2 + Acyl-carrier protein (R04968, EC 2.3.1.179, 2.3.1.85). Catalysed by fatty acid synthase, animal type: Phum_PHUM448390, Phum_PHUM080440, Phum_PHUM565830; 3-oxoacyl-[acyl-carrier-protein] synthase II: Phum_PHUM291700.
Step 26: 3-Oxohexadecanoyl-[acp] <=> (3R)-3-Hydroxypalmitoyl-[acyl-carrier protein]. (3R)-3-Hydroxypalmitoyl-[acyl-carrier protein] + NADP+ <=> 3-Oxohexadecanoyl-[acp] + NADPH + H+ (R04543, EC 2.3.1.85). Catalysed by fatty acid synthase, animal type: Phum_PHUM448390, Phum_PHUM080440, Phum_PHUM565830.
Step 27: (3R)-3-Hydroxypalmitoyl-[acyl-carrier protein] <=> trans-Hexadec-2-enoyl-[acp]. (3R)-3-Hydroxypalmitoyl-[acyl-carrier protein] <=> trans-Hexadec-2-enoyl-[acp] + H2O (R04544, EC 2.3.1.85). Catalysed by fatty acid synthase, animal type: Phum_PHUM448390, Phum_PHUM080440, Phum_PHUM565830.
Step 28: trans-Hexadec-2-enoyl-[acp] <=> Hexadecanoyl-[acp]. Hexadecanoyl-[acp] + NADP+ <=> trans-Hexadec-2-enoyl-[acp] + NADPH + H+ (R04970, EC 2.3.1.85, 1.3.1.-). Catalysed by fatty acid synthase, animal type: Phum_PHUM448390, Phum_PHUM080440, Phum_PHUM565830; mitochondrial enoyl-[acyl-carrier protein] reductase / trans-2-enoyl-CoA reductase: Phum_PHUM127430.

Fatty acid biosynthesis, initiation (module M00082, complete in this genome):
Step 1: Acetyl-CoA <=> Malonyl-CoA. ATP + Acetyl-CoA + HCO3- <=> ADP + Orthophosphate + Malonyl-CoA (R00742, EC 6.4.1.2). Catalysed by acetyl-CoA carboxylase / biotin carboxylase 1: Phum_PHUM424350.
Step 2: Malonyl-CoA => Malonyl-[acyl-carrier protein]. Malonyl-CoA + Acyl-carrier protein <=> CoA + Malonyl-[acyl-carrier protein] (R01626, EC 2.3.1.39, 2.3.1.85). Catalysed by [acyl-carrier-protein] S-malonyltransferase: Phum_PHUM564540; fatty acid synthase, animal type: Phum_PHUM448390, Phum_PHUM080440, Phum_PHUM565830.
Step 3: From the substrate of step 1: Acetyl-CoA => Acetyl-[acyl-carrier protein]. Acetyl-CoA + Acyl-carrier protein <=> CoA + Acetyl-[acyl-carrier protein] (R01624, EC 2.3.1.85). Catalysed by fatty acid synthase, animal type: Phum_PHUM448390, Phum_PHUM080440, Phum_PHUM565830.
Step 4: Acetyl-[acyl-carrier protein] + Malonyl-[acyl-carrier protein] => Acetoacetyl-[acp]. Reaction R04355 (Phum_PHUM448390, Phum_PHUM080440, Phum_PHUM565830, Phum_PHUM291700), as in step 1 of module M00083.

Further reactions:
* Hexadecanoic acid => Palmitoyl-CoA. ATP + Hexadecanoic acid + CoA <=> AMP + Palmitoyl-CoA + Diphosphate (R01280, EC 6.2.1.3). Catalysed by long-chain-fatty-acid---CoA ligase: Phum_PHUM190000, Phum_PHUM509490; long-chain-fatty-acid---CoA ligase: Phum_PHUM039170.
* Acyl-[acyl-carrier protein] + Malonyl-[acyl-carrier protein] => 3-Oxoacyl-[acyl-carrier protein]. Acyl-[acyl-carrier protein] + Malonyl-[acyl-carrier protein] <=> 3-Oxoacyl-[acyl-carrier protein] + CO2 + Acyl-carrier protein (R02768, EC 2.3.1.179). Catalysed by 3-oxoacyl-[acyl-carrier-protein] synthase II: Phum_PHUM291700.
* trans-2,3-Dehydroacyl-[acyl-carrier protein] <=> Acyl-[acyl-carrier protein]. Acyl-[acyl-carrier protein] + NADP+ <=> trans-2,3-Dehydroacyl-[acyl-carrier protein] + NADPH + H+ (R01404, EC 1.3.1.-). Catalysed by fatty acid synthase, animal type: Phum_PHUM448390, Phum_PHUM080440, Phum_PHUM565830; mitochondrial enoyl-[acyl-carrier protein] reductase / trans-2-enoyl-CoA reductase: Phum_PHUM127430.
* Hexadecanoyl-[acp] + Malonyl-[acyl-carrier protein] => 3-Oxostearoyl-[acp]. Hexadecanoyl-[acp] + Malonyl-[acyl-carrier protein] <=> 3-Oxostearoyl-[acp] + Acyl-carrier protein + CO2 (R07762, EC 2.3.1.179). Catalysed by 3-oxoacyl-[acyl-carrier-protein] synthase II: Phum_PHUM291700.
* Tetradecanoyl-[acp] => Tetradecanoic acid. Tetradecanoyl-[acp] + H2O <=> Acyl-carrier protein + Tetradecanoic acid (R08159, EC 3.1.2.14). Catalysed by fatty acid synthase, animal type: Phum_PHUM448390, Phum_PHUM080440, Phum_PHUM565830.
* Hexadecanoyl-[acp] => Hexadecanoic acid. Hexadecanoyl-[acp] + H2O <=> Acyl-carrier protein + Hexadecanoic acid (R01706, EC 2.3.1.85). Catalysed by fatty acid synthase, animal type: Phum_PHUM448390, Phum_PHUM080440, Phum_PHUM565830.
* Malonyl-CoA + Acetyl-CoA => Long-chain fatty acid. Acetyl-CoA + n Malonyl-CoA + 2n NADPH + 2n H+ <=> Long-chain fatty acid + n CO2 + 2n NADP+ + (n+1) CoA + n H2O (R05188, EC 2.3.1.85). Catalysed by fatty acid synthase, animal type: Phum_PHUM448390, Phum_PHUM080440, Phum_PHUM565830.
* Long-chain fatty acid => Long-chain acyl-CoA. ATP + Long-chain fatty acid + CoA <=> AMP + Diphosphate + Long-chain acyl-CoA (R00390, EC 6.2.1.3). Catalysed by long-chain-fatty-acid---CoA ligase: Phum_PHUM190000, Phum_PHUM509490; long-chain-fatty-acid---CoA ligase: Phum_PHUM039170.
* Malonate => Malonyl-CoA. ATP + Malonate + CoA <=> AMP + Diphosphate + Malonyl-CoA (R12300, EC 6.2.1.76, 6.2.1.-). Catalysed by malonyl-CoA/methylmalonyl-CoA synthetase: Phum_PHUM550040.

Other genes on the map:
* Phum_PHUM011780: acyl carrier protein, putative [K03955]
* Phum_PHUM105710: hypothetical protein [K13370; EC 1.1.1.62, 1.1.1.239]

Modules complete in this genome:
* beta-Oxidation, acyl-CoA synthesis (M00086)
* Fatty acid biosynthesis, initiation (M00082)
* Fatty acid biosynthesis, elongation (M00083)
